Vesicle trafficking > Golgi-ER retrograde trafficking > Coat protein I (COPI) coatomer machinery > coat protein complex > subunit beta2
Utricularia gibba, MapMan bin assignment (PLAZA 5.0)

Identifier: 22.2.1.1.2
Parent bin: Vesicle trafficking > Golgi-ER retrograde trafficking > Coat protein I (COPI) coatomer machinery > coat protein complex

Genes assigned to this bin (1):
- unitig_62.g23602
